S-adenosylmethioninamine biosynthesis in Rhizophagus irregularis

Class: Amine and polyamine biosynthesis. Proteins placed by automatic annotation (unreviewed entries).

Sub-pathway: S-adenosylmethioninamine from S-adenosyl-L-methionine
Step 1 of 1: adenosylmethionine decarboxylase (EC 4.1.1.50). Genes: RhiirA4_317583 (A0A2I1GBH8)
  S-adenosyl-L-methionine + H(+) = S-adenosyl 3-(methylsulfanyl)propylamine + CO2 [RHEA:15981]
